PHGDH deficiency
Mus musculus, Rat Genome Database disease ontology annotations

A serine deficiency that has material basis in deficiency of phosphoglycerate dehydrogenase which results in a disruption of L-serine biosynthesis.

Identifier: DOID:0050722
Synonyms: PHGDHD; phosphoglycerate dehydrogenase deficiency
Parent terms: is a serine deficiency; is a microcephaly; is a visual epilepsy; is a carbohydrate metabolic disorder; is a Psychomotor Disorders
Evidence codes: ISO sequence orthology

Genes annotated directly (1):
- Phgdh (3-phosphoglycerate dehydrogenase): ISO from CTD; ISO from OMIM; ISO from ClinVar PMID:11055895
